Organism: Tripterygium wilfordii
Source: MapMan bin assignment (PLAZA 5.0)

Genes assigned to this bin (1):
- TWI36G0175

MapMan bin: Phytohormone action > abscisic acid > biosynthesis > neoxanthin biosynthesis cofactor (NXD1)
Identifier: 11.1.1.3
Parent bin: Phytohormone action > abscisic acid > biosynthesis
